Regulon: LOC_Os09g38000 targets
Species: Oryza sativa Japonica Group
Database: PlantRegMap

Genes with the motif in their promoter (816):
CEBIP, ChrSy.fgenesh.gene.21, ChrSy.fgenesh.gene.22, ChrSy.fgenesh.gene.6, LOC_Os01g01110, LOC_Os01g02230, LOC_Os01g02770, LOC_Os01g04020, LOC_Os01g04270, LOC_Os01g06160, LOC_Os01g06410, LOC_Os01g06420, LOC_Os01g06710, LOC_Os01g08370, LOC_Os01g08450, LOC_Os01g09384, LOC_Os01g09600, LOC_Os01g12990, LOC_Os01g14020, LOC_Os01g14300, LOC_Os01g14340, LOC_Os01g14570, LOC_Os01g16380, LOC_Os01g16910, LOC_Os01g19280,
LOC_Os01g22300, LOC_Os01g22420, LOC_Os01g23100, LOC_Os01g23110, LOC_Os01g23760, LOC_Os01g23770, LOC_Os01g27820, LOC_Os01g29340, LOC_Os01g29900, LOC_Os01g31730, LOC_Os01g33220, LOC_Os01g33390, LOC_Os01g34780, LOC_Os01g35090, LOC_Os01g35360, LOC_Os01g35390, LOC_Os01g35480, LOC_Os01g35740, LOC_Os01g36180, LOC_Os01g36460, LOC_Os01g37250, LOC_Os01g38244, LOC_Os01g38540, LOC_Os01g40150, LOC_Os01g40290,
LOC_Os01g40360, LOC_Os01g40930, LOC_Os01g41250, LOC_Os01g41460, LOC_Os01g41590, LOC_Os01g42030, LOC_Os01g45210, LOC_Os01g45250, LOC_Os01g45690, LOC_Os01g47030, LOC_Os01g47220, LOC_Os01g48300, LOC_Os01g49980, LOC_Os01g52470, LOC_Os01g53700, LOC_Os01g54890, LOC_Os01g54950, LOC_Os01g56710, LOC_Os01g57270, LOC_Os01g58690, LOC_Os01g58950, LOC_Os01g58960, LOC_Os01g59140, LOC_Os01g59230, LOC_Os01g60290,
LOC_Os01g60470, LOC_Os01g60520, LOC_Os01g60970, LOC_Os01g61540, LOC_Os01g61910, LOC_Os01g62190, LOC_Os01g62680, LOC_Os01g64200, LOC_Os01g66590, LOC_Os01g68460, LOC_Os01g68470, LOC_Os01g68930, LOC_Os01g70670, LOC_Os01g72450, LOC_Os01g72780, LOC_Os01g73960, LOC_Os01g74152, LOC_Os02g01570, LOC_Os02g01800, LOC_Os02g01950, LOC_Os02g04150, LOC_Os02g06790, LOC_Os02g07540, LOC_Os02g07970, LOC_Os02g09640,
LOC_Os02g09830, LOC_Os02g12350, LOC_Os02g12380, LOC_Os02g12930, LOC_Os02g15000, LOC_Os02g15700, LOC_Os02g17140, LOC_Os02g17570, LOC_Os02g18830, LOC_Os02g18840, LOC_Os02g18990, LOC_Os02g19130, LOC_Os02g19420, LOC_Os02g19700, LOC_Os02g20240, LOC_Os02g21030, LOC_Os02g21320, LOC_Os02g21780, LOC_Os02g22770, LOC_Os02g25210, LOC_Os02g25430, LOC_Os02g27440, LOC_Os02g28790, LOC_Os02g29070, LOC_Os02g29140,
LOC_Os02g30910, LOC_Os02g30940, LOC_Os02g31180, LOC_Os02g32980, LOC_Os02g33280, LOC_Os02g33800, LOC_Os02g33840, LOC_Os02g34180, LOC_Os02g34970, LOC_Os02g35660, LOC_Os02g36320, LOC_Os02g37320, LOC_Os02g38270, LOC_Os02g40310, LOC_Os02g42290, LOC_Os02g43194, LOC_Os02g43210, LOC_Os02g48860, LOC_Os02g50450, LOC_Os02g50810, LOC_Os02g51810, LOC_Os02g51930, LOC_Os02g53240, LOC_Os02g53320, LOC_Os02g56630,
LOC_Os02g56640, LOC_Os02g57790, LOC_Os02g58710, LOC_Os02g58750, LOC_Os02g58780, LOC_Os03g01810, LOC_Os03g03250, LOC_Os03g03390, LOC_Os03g03510, LOC_Os03g04040, LOC_Os03g04720, LOC_Os03g04780, LOC_Os03g04930, LOC_Os03g05990, LOC_Os03g06654, LOC_Os03g07060, LOC_Os03g07360, LOC_Os03g08970, LOC_Os03g10140, LOC_Os03g11750, LOC_Os03g14930, LOC_Os03g17300, LOC_Os03g17420, LOC_Os03g17790, LOC_Os03g19640,
LOC_Os03g21180, LOC_Os03g21950, LOC_Os03g22990, LOC_Os03g24270, LOC_Os03g24530, LOC_Os03g24760, LOC_Os03g25050, LOC_Os03g25640, LOC_Os03g26390, LOC_Os03g27019, LOC_Os03g27170, LOC_Os03g27690, LOC_Os03g29650, LOC_Os03g31650, LOC_Os03g32220, LOC_Os03g33319, LOC_Os03g35620, LOC_Os03g35630, LOC_Os03g35690, LOC_Os03g38600, LOC_Os03g39780, LOC_Os03g42350, LOC_Os03g42450, LOC_Os03g43070, LOC_Os03g43270,
LOC_Os03g45220, LOC_Os03g46674, LOC_Os03g46681, LOC_Os03g48080, LOC_Os03g48280, LOC_Os03g50550, LOC_Os03g52530, LOC_Os03g52560, LOC_Os03g53990, LOC_Os03g55020, LOC_Os03g55784, LOC_Os03g56572, LOC_Os03g56640, LOC_Os03g57370, LOC_Os03g58910, LOC_Os03g58990, LOC_Os03g60560, LOC_Os03g61790, LOC_Os03g62140, LOC_Os03g62670, LOC_Os03g63590, LOC_Os03g64380, LOC_Os04g01010, LOC_Os04g01210, LOC_Os04g01790,
LOC_Os04g02500, LOC_Os04g02710, LOC_Os04g03930, LOC_Os04g03940, LOC_Os04g03970, LOC_Os04g05140, LOC_Os04g05210, LOC_Os04g05270, LOC_Os04g05520, LOC_Os04g05670, LOC_Os04g06390, LOC_Os04g06620, LOC_Os04g07010, LOC_Os04g07020, LOC_Os04g07220, LOC_Os04g07300, LOC_Os04g07450, LOC_Os04g07750, LOC_Os04g08150, LOC_Os04g08550, LOC_Os04g09284, LOC_Os04g09690, LOC_Os04g10180, LOC_Os04g10200, LOC_Os04g10490,
LOC_Os04g10850, LOC_Os04g10990, LOC_Os04g11890, LOC_Os04g12660, LOC_Os04g12950, LOC_Os04g12970, LOC_Os04g13030, LOC_Os04g13040, LOC_Os04g14920, LOC_Os04g15610, LOC_Os04g15630, LOC_Os04g16370, LOC_Os04g16390, LOC_Os04g16550, LOC_Os04g16560, LOC_Os04g16600, LOC_Os04g17260, LOC_Os04g17490, LOC_Os04g17840, LOC_Os04g17870, LOC_Os04g17880, LOC_Os04g19290, LOC_Os04g19410, LOC_Os04g19900, LOC_Os04g19920,
LOC_Os04g21140, LOC_Os04g21400, LOC_Os04g21750, LOC_Os04g22120, LOC_Os04g22510, LOC_Os04g23020, LOC_Os04g23870, LOC_Os04g23910, LOC_Os04g24030, LOC_Os04g24040, LOC_Os04g24200, LOC_Os04g24370, LOC_Os04g24590, LOC_Os04g24998, LOC_Os04g25080, LOC_Os04g27230, LOC_Os04g27240, LOC_Os04g28630, LOC_Os04g29640, LOC_Os04g30640, LOC_Os04g32270, LOC_Os04g32330, LOC_Os04g32760, LOC_Os04g33410, LOC_Os04g33770,
LOC_Os04g33830, LOC_Os04g33980, LOC_Os04g34190, LOC_Os04g35660, LOC_Os04g35950, LOC_Os04g38400, LOC_Os04g39730, LOC_Os04g42030, LOC_Os04g42150, LOC_Os04g45690, LOC_Os04g46030, LOC_Os04g47990, LOC_Os04g48470, LOC_Os04g48720, LOC_Os04g48800, LOC_Os04g49790, LOC_Os04g49800, LOC_Os04g50680, LOC_Os04g50790, LOC_Os04g51230, LOC_Os04g52550, LOC_Os04g52870, LOC_Os04g53280, LOC_Os04g53290, LOC_Os04g53870,
LOC_Os04g55140, LOC_Os04g57640, LOC_Os04g57950, LOC_Os04g58000, LOC_Os04g58800, LOC_Os04g59180, LOC_Os05g01940, LOC_Os05g02340, LOC_Os05g02860, LOC_Os05g04420, LOC_Os05g04980, LOC_Os05g05000, LOC_Os05g07280, LOC_Os05g07540, LOC_Os05g08770, LOC_Os05g09040, LOC_Os05g09480, LOC_Os05g13550, LOC_Os05g13960, LOC_Os05g15290, LOC_Os05g15970, LOC_Os05g15990, LOC_Os05g16700, LOC_Os05g17820, LOC_Os05g18930,
LOC_Os05g20350, LOC_Os05g20400, LOC_Os05g21020, LOC_Os05g22850, LOC_Os05g24250, LOC_Os05g24960, LOC_Os05g25500, LOC_Os05g25710, LOC_Os05g25990, LOC_Os05g26660, LOC_Os05g26740, LOC_Os05g26890, LOC_Os05g27420, LOC_Os05g27590, LOC_Os05g28570, LOC_Os05g29790, LOC_Os05g30000, LOC_Os05g30270, LOC_Os05g30570, LOC_Os05g31440, LOC_Os05g32050, LOC_Os05g37270, LOC_Os05g38770, LOC_Os05g39510, LOC_Os05g40350,
LOC_Os05g40430, LOC_Os05g40520, LOC_Os05g40930, LOC_Os05g41180, LOC_Os05g41770, LOC_Os05g41850, LOC_Os05g41970, LOC_Os05g43000, LOC_Os05g43990, LOC_Os05g44460, LOC_Os05g44660, LOC_Os05g44810, LOC_Os05g46130, LOC_Os05g48790, LOC_Os05g49300, LOC_Os05g50210, LOC_Os05g50220, LOC_Os05g50610, LOC_Os06g01090, LOC_Os06g06520, LOC_Os06g07140, LOC_Os06g07210, LOC_Os06g12270, LOC_Os06g12290, LOC_Os06g12710,
LOC_Os06g13730, LOC_Os06g14120, LOC_Os06g14140, LOC_Os06g14590, LOC_Os06g14610, LOC_Os06g15070, LOC_Os06g15530, LOC_Os06g15970, LOC_Os06g16070, LOC_Os06g16210, LOC_Os06g16230, LOC_Os06g16440, LOC_Os06g18160, LOC_Os06g19120, LOC_Os06g21180, LOC_Os06g21250, LOC_Os06g21700, LOC_Os06g22770, LOC_Os06g23440, LOC_Os06g25890, LOC_Os06g26300, LOC_Os06g27480, LOC_Os06g27750, LOC_Os06g27930, LOC_Os06g29030,
LOC_Os06g29140, LOC_Os06g29650, LOC_Os06g29760, LOC_Os06g31310, LOC_Os06g31589, LOC_Os06g31600, LOC_Os06g32870, LOC_Os06g33280, LOC_Os06g33840, LOC_Os06g33890, LOC_Os06g34240, LOC_Os06g34610, LOC_Os06g34780, LOC_Os06g34870, LOC_Os06g35460, LOC_Os06g36110, LOC_Os06g37560, LOC_Os06g37720, LOC_Os06g37740, LOC_Os06g37935, LOC_Os06g38420, LOC_Os06g39300, LOC_Os06g39470, LOC_Os06g40150, LOC_Os06g40160,
LOC_Os06g45300, LOC_Os06g45520, LOC_Os06g47000, LOC_Os06g47040, LOC_Os06g47380, LOC_Os06g48360, LOC_Os06g48410, LOC_Os06g48420, LOC_Os06g48450, LOC_Os06g48470, LOC_Os06g50250, LOC_Os06g50270, LOC_Os06g50789, LOC_Os06g51380, LOC_Os07g01410, LOC_Os07g02980, LOC_Os07g03120, LOC_Os07g04570, LOC_Os07g04580, LOC_Os07g05420, LOC_Os07g05520, LOC_Os07g06274, LOC_Os07g06380, LOC_Os07g06760, LOC_Os07g07840,
LOC_Os07g08380, LOC_Os07g08690, LOC_Os07g11070, LOC_Os07g11130, LOC_Os07g12150, LOC_Os07g12720, LOC_Os07g13680, LOC_Os07g14230, LOC_Os07g15260, LOC_Os07g17680, LOC_Os07g19190, LOC_Os07g20440, LOC_Os07g23070, LOC_Os07g24150, LOC_Os07g25090, LOC_Os07g25880, LOC_Os07g26190, LOC_Os07g26300, LOC_Os07g26590, LOC_Os07g26710, LOC_Os07g26790, LOC_Os07g27680, LOC_Os07g27720, LOC_Os07g28060, LOC_Os07g28740,
LOC_Os07g30580, LOC_Os07g32140, LOC_Os07g34598, LOC_Os07g37000, LOC_Os07g37030, LOC_Os07g42470, LOC_Os07g44540, LOC_Os07g44740, LOC_Os07g45020, LOC_Os07g45170, LOC_Os07g45420, LOC_Os07g45650, LOC_Os07g45930, LOC_Os07g46270, LOC_Os07g47740, LOC_Os07g48680, LOC_Os08g01380, LOC_Os08g02560, LOC_Os08g02570, LOC_Os08g02790, LOC_Os08g03220, LOC_Os08g03230, LOC_Os08g05120, LOC_Os08g05930, LOC_Os08g06200,
LOC_Os08g06290, LOC_Os08g07220, LOC_Os08g07430, LOC_Os08g07460, LOC_Os08g08100, LOC_Os08g08200, LOC_Os08g08770, LOC_Os08g10060, LOC_Os08g10160, LOC_Os08g10680, LOC_Os08g10970, LOC_Os08g12390, LOC_Os08g13219, LOC_Os08g13540, LOC_Os08g13620, LOC_Os08g13750, LOC_Os08g14090, LOC_Os08g14540, LOC_Os08g15300, LOC_Os08g15350, LOC_Os08g15570, LOC_Os08g18190, LOC_Os08g19114, LOC_Os08g19440, LOC_Os08g20250,
LOC_Os08g22034, LOC_Os08g22060, LOC_Os08g22340, LOC_Os08g22420, LOC_Os08g22610, LOC_Os08g23210, LOC_Os08g24270, LOC_Os08g24650, LOC_Os08g24870, LOC_Os08g24990, LOC_Os08g25090, LOC_Os08g25110, LOC_Os08g27280, LOC_Os08g27320, LOC_Os08g28170, LOC_Os08g28319, LOC_Os08g28540, LOC_Os08g28640, LOC_Os08g28660, LOC_Os08g29930, LOC_Os08g29940, LOC_Os08g31940, LOC_Os08g32760, LOC_Os08g33220, LOC_Os08g33260,
LOC_Os08g34990, LOC_Os08g35790, LOC_Os08g36740, LOC_Os08g37530, LOC_Os08g38140, LOC_Os08g38490, LOC_Os08g39930, LOC_Os08g40870, LOC_Os08g40960, LOC_Os08g41730, LOC_Os08g41890, LOC_Os08g43530, LOC_Os08g44720, LOC_Os09g01340, LOC_Os09g01530, LOC_Os09g01560, LOC_Os09g01570, LOC_Os09g01850, LOC_Os09g01990, LOC_Os09g02190, LOC_Os09g02729, LOC_Os09g03710, LOC_Os09g04420, LOC_Os09g04520, LOC_Os09g04770,
LOC_Os09g05080, LOC_Os09g06320, LOC_Os09g08650, LOC_Os09g08870, LOC_Os09g09240, LOC_Os09g09680, LOC_Os09g09870, LOC_Os09g11040, LOC_Os09g11100, LOC_Os09g11940, LOC_Os09g13300, LOC_Os09g13540, LOC_Os09g13820, LOC_Os09g14480, LOC_Os09g16670, LOC_Os09g16980, LOC_Os09g19450, LOC_Os09g20760, LOC_Os09g20930, LOC_Os09g21610, LOC_Os09g22120, LOC_Os09g22360, LOC_Os09g23120, LOC_Os09g23890, LOC_Os09g24230,
LOC_Os09g26004, LOC_Os09g26130, LOC_Os09g26380, LOC_Os09g26440, LOC_Os09g26610, LOC_Os09g27310, LOC_Os09g27380, LOC_Os09g27510, LOC_Os09g27760, LOC_Os09g30494, LOC_Os09g32920, LOC_Os09g32930, LOC_Os09g37580, LOC_Os09g37780, LOC_Os09g38380, LOC_Os09g39290, LOC_Os09g39720, LOC_Os10g01360, LOC_Os10g01910, LOC_Os10g02180, LOC_Os10g02190, LOC_Os10g02840, LOC_Os10g02880, LOC_Os10g03100, LOC_Os10g03410,
LOC_Os10g04240, LOC_Os10g04860, LOC_Os10g05180, LOC_Os10g09130, LOC_Os10g09680, LOC_Os10g10380, LOC_Os10g10810, LOC_Os10g10830, LOC_Os10g11910, LOC_Os10g12232, LOC_Os10g13400, LOC_Os10g13790, LOC_Os10g13840, LOC_Os10g13980, LOC_Os10g14950, LOC_Os10g16560, LOC_Os10g17250, LOC_Os10g19130, LOC_Os10g19898, LOC_Os10g19902, LOC_Os10g21620, LOC_Os10g22240, LOC_Os10g24740, LOC_Os10g26920, LOC_Os10g28620,
LOC_Os10g29120, LOC_Os10g30260, LOC_Os10g30660, LOC_Os10g33010, LOC_Os10g37700, LOC_Os10g38340, LOC_Os10g38640, LOC_Os10g40150, LOC_Os10g41200, LOC_Os10g42900, LOC_Os10g42999, LOC_Os11g03640, LOC_Os11g04940, LOC_Os11g04954, LOC_Os11g04960, LOC_Os11g05930, LOC_Os11g05935, LOC_Os11g07710, LOC_Os11g07730, LOC_Os11g10840, LOC_Os11g11620, LOC_Os11g11830, LOC_Os11g12100, LOC_Os11g13480, LOC_Os11g15090,
LOC_Os11g15250, LOC_Os11g17090, LOC_Os11g19160, LOC_Os11g19830, LOC_Os11g19880, LOC_Os11g20730, LOC_Os11g21850, LOC_Os11g21860, LOC_Os11g22750, LOC_Os11g23100, LOC_Os11g23970, LOC_Os11g25220, LOC_Os11g26010, LOC_Os11g27210, LOC_Os11g27220, LOC_Os11g27380, LOC_Os11g28550, LOC_Os11g28700, LOC_Os11g28710, LOC_Os11g28730, LOC_Os11g28770, LOC_Os11g28850, LOC_Os11g29430, LOC_Os11g29760, LOC_Os11g30000,
LOC_Os11g30650, LOC_Os11g31080, LOC_Os11g32100, LOC_Os11g33070, LOC_Os11g34090, LOC_Os11g34510, LOC_Os11g36140, LOC_Os11g38070, LOC_Os11g38110, LOC_Os11g40860, LOC_Os11g41760, LOC_Os11g42140, LOC_Os11g42320, LOC_Os11g42470, LOC_Os11g42860, LOC_Os11g43090, LOC_Os11g43100, LOC_Os11g43370, LOC_Os11g44070, LOC_Os11g45100, LOC_Os11g45550, LOC_Os11g45690, LOC_Os11g46020, LOC_Os11g46040, LOC_Os11g46050,
LOC_Os11g47430, LOC_Os11g47840, LOC_Os12g02100, LOC_Os12g05480, LOC_Os12g09860, LOC_Os12g10130, LOC_Os12g11020, LOC_Os12g11260, LOC_Os12g11840, LOC_Os12g11860, LOC_Os12g14010, LOC_Os12g14150, LOC_Os12g14260, LOC_Os12g14900, LOC_Os12g14910, LOC_Os12g15370, LOC_Os12g15780, LOC_Os12g16070, LOC_Os12g16320, LOC_Os12g16720, LOC_Os12g16900, LOC_Os12g17200, LOC_Os12g17740, LOC_Os12g18240, LOC_Os12g20210,
LOC_Os12g21780, LOC_Os12g22080, LOC_Os12g22810, LOC_Os12g23230, LOC_Os12g23660, LOC_Os12g23720, LOC_Os12g23920, LOC_Os12g24420, LOC_Os12g24430, LOC_Os12g24990, LOC_Os12g25494, LOC_Os12g26960, LOC_Os12g27530, LOC_Os12g27710, LOC_Os12g28065, LOC_Os12g28150, LOC_Os12g28190, LOC_Os12g28290, LOC_Os12g28380, LOC_Os12g29190, LOC_Os12g30070, LOC_Os12g31190, LOC_Os12g31200, LOC_Os12g33289, LOC_Os12g33320,
LOC_Os12g33330, LOC_Os12g33730, LOC_Os12g33920, LOC_Os12g35150, LOC_Os12g35200, LOC_Os12g35420, LOC_Os12g36160, LOC_Os12g37030, LOC_Os12g37340, LOC_Os12g37350, LOC_Os12g39610, LOC_Os12g39780, LOC_Os12g40310, LOC_Os12g40320, LOC_Os12g40350, LOC_Os12g41020
